AGORA2 Lachnospiraceae nov ERR1022429: Respiration
Organism: Lachnospiraceae nov ERR1022429
3 reactions and 16 genes.
Reactions are grouped by the subsystem they have in other AGORA2 strains.

- ADP [cytoplasm] + 4 H+ [extracellular] + phosphate [cytoplasm] => ATP [cytoplasm] + H2O [cytoplasm] + 3 H+ [cytoplasm]. ATP synthase (four protons for one ATP) (EC 3.6.3.14), encoded by ERR1022429.contigs.RAST.CDS.3182 and unknown genes and (ERR1022429.contigs.RAST.CDS.3180 or ERR1022429.contigs.RAST.CDS.3657) and unknown gene and ERR1022429.contigs.RAST.CDS.3184 and ERR1022429.contigs.RAST.CDS.3183 and unknown gene and ERR1022429.contigs.RAST.CDS.3181.
- 2 H+ [cytoplasm] + 0.5 O2 [cytoplasm] + Ubiquinol-8 [cytoplasm] => H2O [cytoplasm] + 2 H+ [extracellular] + Ubiquinone-8 [cytoplasm]. cytochrome oxidase bd (ubiquinol-8: 2 protons) (EC 1.10.3.14), encoded by unknown gene and (ERR1022429.contigs.RAST.CDS.4048 or ERR1022429.contigs.RAST.CDS.4079 or ERR1022429.contigs.RAST.CDS.4588 or ERR1022429.contigs.RAST.CDS.4069) and (ERR1022429.contigs.RAST.CDS.4068 or ERR1022429.contigs.RAST.CDS.4080 or ERR1022429.contigs.RAST.CDS.4075 or ERR1022429.contigs.RAST.CDS.4047 or ERR1022429.contigs.RAST.CDS.4587) and unknown genes.
- 2 H+ [cytoplasm] + Nitrate [cytoplasm] + Ubiquinol-8 [cytoplasm] => H2O [cytoplasm] + 2 H+ [extracellular] + Nitrite [cytoplasm] + Ubiquinone-8 [cytoplasm]. Nitrate reductase (Ubiquinol-8) (EC 1.7.99.4), encoded by ERR1022429.contigs.RAST.CDS.4021 and unknown genes.

Genes: ERR1022429.contigs.RAST.CDS.3182, ERR1022429.contigs.RAST.CDS.3180, ERR1022429.contigs.RAST.CDS.3657, ERR1022429.contigs.RAST.CDS.3184, ERR1022429.contigs.RAST.CDS.3183, ERR1022429.contigs.RAST.CDS.3181, ERR1022429.contigs.RAST.CDS.4048, ERR1022429.contigs.RAST.CDS.4079, ERR1022429.contigs.RAST.CDS.4588, ERR1022429.contigs.RAST.CDS.4069, ERR1022429.contigs.RAST.CDS.4068, ERR1022429.contigs.RAST.CDS.4080, ERR1022429.contigs.RAST.CDS.4075, ERR1022429.contigs.RAST.CDS.4047, ERR1022429.contigs.RAST.CDS.4587, ERR1022429.contigs.RAST.CDS.4021